Organism: Spirodela polyrhiza
Source: MapMan bin assignment (PLAZA 5.0)

Glutaredoxin (13):
Spipo0G0162000, Spipo11G0059800, Spipo19G0016300, Spipo1G0104900, Spipo21G0027000, Spipo22G0011200, Spipo26G0023000, Spipo28G0020800, Spipo3G0040600, Spipo4G0058700, Spipo6G0002900, Spipo6G0003000, Spipo6G0003100

MapMan bin: Protein modification > S-glutathionylation
Identifier: 18.8
Parent bin: Protein modification
Child terms with annotated genes: Protein modification > S-glutathionylation > glutaredoxin (13)
